GMP biosynthesis in Anaerobacillus isosaccharinicus

Class: Purine metabolism. Proteins placed by automatic annotation (unreviewed entries).

Sub-pathway: GMP from XMP (L-Gln route)
Step 1 of 1: GMP synthase (glutamine-hydrolyzing) (EC 6.3.5.2). Genes: guaA (AWH56_009755, A0A1S2MEB6)
  XMP + L-glutamine + ATP + H2O = GMP + L-glutamate + AMP + diphosphate + 2 H(+) [RHEA:11680]
